FMN biosynthesis in Photobacterium halotolerans

Class: Cofactor biosynthesis. Proteins placed by automatic annotation (unreviewed entries).

Sub-pathway: FMN from riboflavin (ATP route)
Step 1 of 1: riboflavin kinase (EC 2.7.1.26); FAD synthase (EC 2.7.7.2). Genes: KY46_02420 (A0A0F5VIL4)
  riboflavin + ATP = FMN + ADP + H(+) [RHEA:14357]
  FMN + ATP + H(+) = FAD + diphosphate [RHEA:17237]
